7,8-dihydroneopterin triphosphate biosynthesis in Pseudomonas paraeruginosa

Class: Cofactor biosynthesis. Proteins placed by automatic annotation (unreviewed entries).

Sub-pathway: 7,8-dihydroneopterin triphosphate from GTP
Step 1 of 1: GTP cyclohydrolase I (EC 3.5.4.16). Genes: folE2 (CSB93_1191, A0A2R3IPD3), folE (CSB93_4939, A0A2R3IWG3), folE (CSB93_2853, A0A2R3IYT2)
  GTP + H2O = 7,8-dihydroneopterin 3'-triphosphate + formate + H(+) [RHEA:17473]
